# alpha-Linolenic acid metabolism - Pseudomonas asiatica
KEGG pathway pasi00592
Organism: Pseudomonas asiatica (Prokaryotes > Bacteria > other Gammaproteobacteria > Pseudomonas)
Projected from a reference pathway through KEGG orthologs, so not all of it need apply to this organism.
Only part of this genome's gene assignments is listed here.
Class: Metabolism > Lipid metabolism

Reactions
3-Oxo-OPC8-CoA => OPC6-CoA. OPC6-CoA + Acetyl-CoA <=> CoA + 3-Oxo-OPC8-CoA (R07891, EC 2.3.1.16). Catalysed by acetyl-CoA acyltransferase: fadA (LG197_13565), LG197_15375.
3-Oxo-OPC6-CoA => OPC4-CoA. OPC4-CoA + Acetyl-CoA <=> CoA + 3-Oxo-OPC6-CoA (R07895, EC 2.3.1.16). Catalysed by acetyl-CoA acyltransferase: fadA, LG197_15375.
3-Oxo-OPC4-CoA => (+)-7-Isojasmonic acid CoA. (+)-7-Isojasmonic acid CoA + Acetyl-CoA <=> CoA + 3-Oxo-OPC4-CoA (R07899, EC 2.3.1.16). Catalysed by acetyl-CoA acyltransferase: fadA, LG197_15375.
